S-adenosylmethioninamine biosynthesis in Musa acuminata AAA Group

Class: Amine and polyamine biosynthesis. Proteins placed by automatic annotation (unreviewed entries).

Sub-pathway: S-adenosylmethioninamine from S-adenosyl-L-methionine
Step 1 of 1: adenosylmethionine decarboxylase (EC 4.1.1.50). Genes: SAMDC1 (E9P1K7), SAMDC2 (E9P1K8)
  S-adenosyl-L-methionine + H(+) = S-adenosyl 3-(methylsulfanyl)propylamine + CO2 [RHEA:15981]
